Organism: Setaria viridis
Source: MapMan bin assignment (PLAZA 5.0)

Genes assigned to this bin (2):
- LOC117849467 (phosphoglycerate kinase, chloroplastic)
- LOC117858211 (phosphoglycerate kinase, chloroplastic)

MapMan bin: Carbohydrate metabolism > plastidial glycolysis > phosphoglycerate kinase
Identifier: 3.12.5
Parent bin: Carbohydrate metabolism > plastidial glycolysis
